ABC transporters - Saccharomyces eubayanus
KEGG pathway seub02010
Organism: Saccharomyces eubayanus (Eukaryotes > Fungi > Ascomycetes > Saccharomycetes)
Derived from the reference map by orthology, which does not show that the pathway is active here.
Class: Environmental Information Processing > Membrane transport

[Genes]
DI49_3704: MDL1-like protein [K05657]
DI49_5201: MDL2-like protein [K05657]
DI49_3175: STE6-like protein [K05658; EC 7.6.2.2]
DI49_4388: ATM1-like protein [K05662]
DI49_2242: YOR1-like protein [K05665; EC 7.6.2.3]
DI49_3514: BPT1-like protein [K05665; EC 7.6.2.3]
DI49_0328: YCF1-like protein [K05665; EC 7.6.2.3]
DI49_3194: PXA2-like protein [K15628; EC 7.6.2.4]
DI49_5318: PXA1-like protein [K15628; EC 7.6.2.4]
DI49_0761: ADP1-like protein [K05681]
DI49_4987: PDR5-like protein [K08711]
DI49_5144: hypothetical protein [K08711]
DI49_1724: hypothetical protein [K08712]
DI49_2414: hypothetical protein [K08712]
DI49_2765: hypothetical protein [K08712]
DI49_5402: PDR12-like protein [K08712]
